Organism: Lupinus albus
Source: MapMan bin assignment (PLAZA 5.0)

Genes assigned to this bin (5):
Lalb_Chr08g0230681 Lalb_Chr23g0278011 Lalb_Chr07g0187421 Lalb_Chr13g0294271 Lalb_Chr12g0206261

MapMan bin: Protein biosynthesis > ribosome biogenesis > large ribosomal subunit (LSU) > LSU proteome > component RPL17
Identifier: 17.1.2.1.17
Parent bin: Protein biosynthesis > ribosome biogenesis > large ribosomal subunit (LSU) > LSU proteome
